Organism: Zoysia pacifica
Source: PlantRegMap (part 8 of 13)

Genes with the motif in their promoter, continued:
Zpz_sc01128.1.g00090.1.sm.mkhc, Zpz_sc01128.1.g00130.1.sm.mk, Zpz_sc01128.1.g00140.1.sm.mk, Zpz_sc01128.1.g00200.1.am.mk, Zpz_sc01128.1.g00230.1.am.mk, Zpz_sc01128.1.g00240.1.am.mk, Zpz_sc01129.1.g00050.1.sm.mk, Zpz_sc01129.1.g00060.1.sm.mk, Zpz_sc01129.1.g00100.1.am.mk, Zpz_sc01129.1.g00140.1.am.mk, Zpz_sc01130.1.g00050.1.am.mk, Zpz_sc01131.1.g00040.1.am.mk, Zpz_sc01131.1.g00050.1.am.mk, Zpz_sc01131.1.g00090.1.am.mk, Zpz_sc01131.1.g00180.1.am.mk, Zpz_sc01132.1.g00050.1.sm.mk, Zpz_sc01132.1.g00160.1.am.mk, Zpz_sc01132.1.g00240.1.am.mk, Zpz_sc01133.1.g00010.1.am.mkhc, Zpz_sc01133.1.g00030.1.sm.mk, Zpz_sc01134.1.g00020.1.am.mkhc, Zpz_sc01134.1.g00040.1.am.mk, Zpz_sc01134.1.g00090.1.am.mk, Zpz_sc01134.1.g00100.1.am.mk, Zpz_sc01134.1.g00120.1.sm.mkhc,
Zpz_sc01134.1.g00220.1.sm.mk, Zpz_sc01135.1.g00010.1.sm.mkhc, Zpz_sc01135.1.g00080.1.am.mk, Zpz_sc01135.1.g00140.1.sm.mk, Zpz_sc01136.1.g00010.1.sm.mkhc, Zpz_sc01138.1.g00010.1.sm.mkhc, Zpz_sc01139.1.g00030.1.am.mk, Zpz_sc01139.1.g00110.1.sm.mk, Zpz_sc01140.1.g00020.1.sm.mk, Zpz_sc01140.1.g00060.1.sm.mk, Zpz_sc01140.1.g00110.1.sm.mkhc, Zpz_sc01140.1.g00130.1.sm.mkhc, Zpz_sc01141.1.g00030.1.sm.mkhc, Zpz_sc01141.1.g00070.1.sm.mkhc, Zpz_sc01141.1.g00110.1.am.mk, Zpz_sc01142.1.g00070.1.sm.mk, Zpz_sc01142.1.g00150.1.am.mk, Zpz_sc01142.1.g00170.1.sm.mkhc, Zpz_sc01143.1.g00060.1.am.mk, Zpz_sc01143.1.g00080.1.sm.mk, Zpz_sc01143.1.g00090.1.am.mkhc, Zpz_sc01143.1.g00100.1.am.mk, Zpz_sc01143.1.g00130.1.sm.mkhc, Zpz_sc01144.1.g00070.1.es.mkhc, Zpz_sc01145.1.g00150.1.am.mk,
Zpz_sc01145.1.g00200.1.am.mk, Zpz_sc01146.1.g00060.1.am.mk, Zpz_sc01146.1.g00110.1.am.mkhc, Zpz_sc01146.1.g00220.1.am.mk, Zpz_sc01147.1.g00040.1.am.mkhc, Zpz_sc01147.1.g00100.1.am.mk, Zpz_sc01147.1.g00110.1.am.mk, Zpz_sc01147.1.g00150.1.am.mk, Zpz_sc01147.1.g00170.1.sm.mkhc, Zpz_sc01147.1.g00180.1.am.mk, Zpz_sc01147.1.g00210.1.sm.mkhc, Zpz_sc01148.1.g00040.1.sm.mkhc, Zpz_sc01148.1.g00100.1.am.mkhc, Zpz_sc01148.1.g00110.1.am.mkhc, Zpz_sc01148.1.g00140.1.sm.mk, Zpz_sc01148.1.g00180.1.am.mk, Zpz_sc01149.1.g00040.1.sm.mk, Zpz_sc01149.1.g00050.1.sm.mk, Zpz_sc01149.1.g00130.1.sm.mk, Zpz_sc01149.1.g00140.1.sm.mkhc, Zpz_sc01149.1.g00150.1.sm.mk, Zpz_sc01149.1.g00160.1.sm.mkhc, Zpz_sc01150.1.g00070.1.am.mk, Zpz_sc01150.1.g00080.1.sm.mkhc, Zpz_sc01150.1.g00110.1.sm.mkhc,
Zpz_sc01152.1.g00010.1.sm.mkhc, Zpz_sc01152.1.g00020.1.am.mk, Zpz_sc01154.1.g00020.1.sm.mkhc, Zpz_sc01154.1.g00050.1.am.mk, Zpz_sc01154.1.g00130.1.am.mk, Zpz_sc01154.1.g00170.1.am.mk, Zpz_sc01154.1.g00180.1.sm.mkhc, Zpz_sc01154.1.g00190.1.am.mk, Zpz_sc01154.1.g00200.1.am.mk, Zpz_sc01156.1.g00040.1.am.mk, Zpz_sc01156.1.g00080.1.sm.mkhc, Zpz_sc01156.1.g00100.1.sm.mkhc, Zpz_sc01156.1.g00140.1.am.mkhc, Zpz_sc01158.1.g00130.1.am.mk, Zpz_sc01158.1.g00140.1.am.mk, Zpz_sc01158.1.g00200.1.sm.mk, Zpz_sc01158.1.g00220.1.am.mk, Zpz_sc01159.1.g00020.1.am.mk, Zpz_sc01159.1.g00120.1.sm.mkhc, Zpz_sc01159.1.g00170.1.sm.mkhc, Zpz_sc01160.1.g00160.1.am.mk, Zpz_sc01160.1.g00190.1.sm.mk, Zpz_sc01160.1.g00200.1.am.mk, Zpz_sc01160.1.g00210.1.am.mk, Zpz_sc01161.1.g00090.1.am.mkhc,
Zpz_sc01161.1.g00100.1.sm.mk, Zpz_sc01161.1.g00200.1.sm.mkhc, Zpz_sc01162.1.g00050.1.am.mkhc, Zpz_sc01162.1.g00080.1.sm.mkhc, Zpz_sc01162.1.g00150.1.am.mkhc, Zpz_sc01162.1.g00170.1.am.mk, Zpz_sc01162.1.g00190.1.sm.mkhc, Zpz_sc01163.1.g00080.1.sm.mkhc, Zpz_sc01163.1.g00100.1.sm.mk, Zpz_sc01163.1.g00140.1.am.mkhc, Zpz_sc01163.1.g00160.1.sm.mkhc, Zpz_sc01164.1.g00070.1.sm.mk, Zpz_sc01164.1.g00140.1.am.mk, Zpz_sc01164.1.g00150.1.sm.mkhc, Zpz_sc01165.1.g00030.1.sm.mk, Zpz_sc01165.1.g00040.1.sm.mkhc, Zpz_sc01165.1.g00210.1.sm.mk, Zpz_sc01165.1.g00240.1.sm.mk, Zpz_sc01166.1.g00010.1.sm.mk, Zpz_sc01166.1.g00030.1.am.mk, Zpz_sc01166.1.g00090.1.sm.mk, Zpz_sc01167.1.g00080.1.sm.mkhc, Zpz_sc01168.1.g00090.1.am.mk, Zpz_sc01168.1.g00150.1.sm.mk, Zpz_sc01168.1.g00190.1.sm.mk,
Zpz_sc01168.1.g00210.1.sm.mkhc, Zpz_sc01170.1.g00120.1.sm.mkhc, Zpz_sc01171.1.g00050.1.sm.mkhc, Zpz_sc01171.1.g00070.1.sm.mk, Zpz_sc01172.1.g00060.1.sm.mkhc, Zpz_sc01172.1.g00130.1.sm.mk, Zpz_sc01172.1.g00190.1.am.mkhc, Zpz_sc01172.1.g00200.1.sm.mkhc, Zpz_sc01173.1.g00100.1.am.mk, Zpz_sc01175.1.g00030.1.am.mk, Zpz_sc01175.1.g00080.1.am.mk, Zpz_sc01175.1.g00120.1.sm.mk, Zpz_sc01176.1.g00080.1.es.mkhc, Zpz_sc01176.1.g00130.1.am.mkhc, Zpz_sc01176.1.g00240.1.sm.mk, Zpz_sc01177.1.g00020.1.am.mk, Zpz_sc01178.1.g00080.1.am.mk, Zpz_sc01178.1.g00150.1.sm.mkhc, Zpz_sc01178.1.g00160.1.sm.mk, Zpz_sc01179.1.g00180.1.sm.mkhc, Zpz_sc01179.1.g00250.1.sm.mkhc, Zpz_sc01180.1.g00110.1.am.mk, Zpz_sc01181.1.g00090.1.sm.mk, Zpz_sc01182.1.g00050.1.sm.mk, Zpz_sc01182.1.g00080.1.am.mk,
Zpz_sc01182.1.g00130.1.am.mkhc, Zpz_sc01183.1.g00110.1.sm.mkhc, Zpz_sc01185.1.g00220.1.sm.mkhc, Zpz_sc01185.1.g00240.1.sm.mkhc, Zpz_sc01186.1.g00020.1.am.mk, Zpz_sc01186.1.g00040.1.sm.mk, Zpz_sc01186.1.g00140.1.sm.mk, Zpz_sc01187.1.g00020.1.sm.mk, Zpz_sc01187.1.g00070.1.am.mkhc, Zpz_sc01188.1.g00020.1.sm.mk, Zpz_sc01188.1.g00090.1.am.mk, Zpz_sc01188.1.g00170.1.am.mk, Zpz_sc01189.1.g00070.1.sm.mk, Zpz_sc01189.1.g00080.1.sm.mkhc, Zpz_sc01189.1.g00160.1.am.mk, Zpz_sc01189.1.g00210.1.am.mk, Zpz_sc01189.1.g00220.1.am.mk, Zpz_sc01189.1.g00230.1.sm.mkhc, Zpz_sc01189.1.g00240.1.am.mkhc, Zpz_sc01189.1.g00250.1.am.mk, Zpz_sc01190.1.g00210.1.am.mk, Zpz_sc01190.1.g00220.1.am.mk, Zpz_sc01190.1.g00260.1.am.mk, Zpz_sc01190.1.g00270.1.am.mk, Zpz_sc01192.1.g00230.1.sm.mkhc,
Zpz_sc01192.1.g00240.1.sm.mk, Zpz_sc01193.1.g00050.1.sm.mk, Zpz_sc01193.1.g00070.1.am.mk, Zpz_sc01194.1.g00010.1.sm.mkhc, Zpz_sc01194.1.g00020.1.sm.mk, Zpz_sc01194.1.g00110.1.am.mk, Zpz_sc01195.1.g00040.1.am.mkhc, Zpz_sc01196.1.g00170.1.sm.mk, Zpz_sc01196.1.g00270.1.am.mk, Zpz_sc01196.1.g00280.1.sm.mk, Zpz_sc01197.1.g00090.1.sm.mk, Zpz_sc01197.1.g00130.1.am.mk, Zpz_sc01198.1.g00130.1.am.mk, Zpz_sc01198.1.g00180.1.sm.mk, Zpz_sc01200.1.g00040.1.am.mk, Zpz_sc01200.1.g00060.1.sm.mk, Zpz_sc01200.1.g00080.1.es.mkhc, Zpz_sc01200.1.g00100.1.sm.mkhc, Zpz_sc01201.1.g00090.1.am.mk, Zpz_sc01201.1.g00100.1.sm.mk, Zpz_sc01201.1.g00120.1.sm.mkhc, Zpz_sc01201.1.g00140.1.sm.mk, Zpz_sc01201.1.g00190.1.sm.mk, Zpz_sc01201.1.g00200.1.sm.mkhc, Zpz_sc01202.1.g00130.1.sm.mkhc,
Zpz_sc01202.1.g00140.1.am.mkhc, Zpz_sc01202.1.g00150.1.am.mk, Zpz_sc01202.1.g00220.1.am.mk, Zpz_sc01202.1.g00230.1.am.mkhc, Zpz_sc01203.1.g00080.1.am.mk, Zpz_sc01203.1.g00100.1.sm.mkhc, Zpz_sc01203.1.g00130.1.sm.mk, Zpz_sc01204.1.g00090.1.am.mk, Zpz_sc01205.1.g00070.1.sm.mk, Zpz_sc01205.1.g00170.1.sm.mk, Zpz_sc01205.1.g00200.1.am.mk, Zpz_sc01205.1.g00250.1.am.mk, Zpz_sc01206.1.g00010.1.am.mk, Zpz_sc01207.1.g00090.1.am.mkhc, Zpz_sc01207.1.g00120.1.am.mk, Zpz_sc01208.1.g00070.1.sm.mk, Zpz_sc01210.1.g00030.1.am.mkhc, Zpz_sc01210.1.g00070.1.sm.mk, Zpz_sc01210.1.g00080.1.sm.mk, Zpz_sc01210.1.g00100.1.sm.mk, Zpz_sc01210.1.g00130.1.sm.mk, Zpz_sc01210.1.g00140.1.am.mk, Zpz_sc01210.1.g00150.1.sm.mkhc, Zpz_sc01210.1.g00220.1.am.mk, Zpz_sc01210.1.g00230.1.am.mk,
Zpz_sc01211.1.g00080.1.sm.mkhc, Zpz_sc01211.1.g00090.1.sm.mk, Zpz_sc01211.1.g00130.1.sm.mk, Zpz_sc01212.1.g00010.1.sm.mkhc, Zpz_sc01212.1.g00030.1.sm.mk, Zpz_sc01212.1.g00210.1.sm.mk, Zpz_sc01212.1.g00230.1.am.mk, Zpz_sc01213.1.g00120.1.am.mk, Zpz_sc01213.1.g00140.1.am.mk, Zpz_sc01214.1.g00010.1.am.mk, Zpz_sc01214.1.g00040.1.am.mk, Zpz_sc01216.1.g00190.1.sm.mk, Zpz_sc01217.1.g00010.1.sm.mkhc, Zpz_sc01217.1.g00030.1.sm.mk, Zpz_sc01217.1.g00080.1.sm.mkhc, Zpz_sc01217.1.g00090.1.am.mk, Zpz_sc01217.1.g00100.1.am.mk, Zpz_sc01218.1.g00050.1.sm.mk, Zpz_sc01218.1.g00070.1.sm.mk, Zpz_sc01218.1.g00090.1.am.mk, Zpz_sc01218.1.g00100.1.am.mk, Zpz_sc01218.1.g00120.1.am.mkhc, Zpz_sc01218.1.g00130.1.am.mk, Zpz_sc01218.1.g00140.1.am.mkhc, Zpz_sc01218.1.g00150.1.sm.mkhc,
Zpz_sc01218.1.g00180.1.sm.mk, Zpz_sc01218.1.g00220.1.am.mkhc, Zpz_sc01218.1.g00310.1.sm.mk, Zpz_sc01219.1.g00080.1.sm.mk, Zpz_sc01220.1.g00150.1.am.mk, Zpz_sc01220.1.g00190.1.sm.mk, Zpz_sc01220.1.g00200.1.sm.mk, Zpz_sc01220.1.g00210.1.sm.mk, Zpz_sc01221.1.g00070.1.sm.mk, Zpz_sc01221.1.g00100.1.sm.mkhc, Zpz_sc01221.1.g00170.1.am.mk, Zpz_sc01221.1.g00180.1.sm.mkhc, Zpz_sc01221.1.g00200.1.sm.mk, Zpz_sc01221.1.g00220.1.sm.mk, Zpz_sc01222.1.g00060.1.sm.mkhc, Zpz_sc01222.1.g00160.1.am.mk, Zpz_sc01222.1.g00170.1.sm.mk, Zpz_sc01222.1.g00190.1.sm.mkhc, Zpz_sc01223.1.g00100.1.sm.mk, Zpz_sc01223.1.g00110.1.am.mk, Zpz_sc01224.1.g00110.1.sm.mk, Zpz_sc01224.1.g00130.1.am.mk, Zpz_sc01224.1.g00160.1.am.mk, Zpz_sc01224.1.g00170.1.sm.mkhc, Zpz_sc01224.1.g00190.1.sm.mk,
Zpz_sc01224.1.g00260.1.sm.mkhc, Zpz_sc01225.1.g00140.1.sm.mkhc, Zpz_sc01226.1.g00070.1.sm.mk, Zpz_sc01226.1.g00080.1.sm.mk, Zpz_sc01228.1.g00010.1.sm.mk, Zpz_sc01228.1.g00020.1.am.mk, Zpz_sc01228.1.g00040.1.am.mk, Zpz_sc01228.1.g00050.1.am.mk, Zpz_sc01228.1.g00150.1.am.mk, Zpz_sc01228.1.g00180.1.sm.mk, Zpz_sc01229.1.g00050.1.sm.mk, Zpz_sc01229.1.g00160.1.sm.mk, Zpz_sc01229.1.g00180.1.am.mk, Zpz_sc01229.1.g00230.1.am.mk, Zpz_sc01230.1.g00050.1.am.mk, Zpz_sc01230.1.g00100.1.am.mkhc, Zpz_sc01230.1.g00110.1.es.mkhc, Zpz_sc01230.1.g00150.1.sm.mkhc, Zpz_sc01230.1.g00160.1.sm.mk, Zpz_sc01230.1.g00190.1.sm.mkhc, Zpz_sc01230.1.g00220.1.am.mkhc, Zpz_sc01230.1.g00240.1.am.mk, Zpz_sc01231.1.g00030.1.sm.mkhc, Zpz_sc01232.1.g00060.1.am.mk, Zpz_sc01232.1.g00080.1.am.mk,
Zpz_sc01233.1.g00010.1.sm.mkhc, Zpz_sc01233.1.g00030.1.sm.mk, Zpz_sc01233.1.g00050.1.sm.mk, Zpz_sc01235.1.g00130.1.sm.mk, Zpz_sc01235.1.g00150.1.sm.mk, Zpz_sc01236.1.g00080.1.am.mk, Zpz_sc01236.1.g00090.1.sm.mkhc, Zpz_sc01236.1.g00100.1.am.mk, Zpz_sc01237.1.g00010.1.sm.mkhc, Zpz_sc01237.1.g00030.1.am.mk, Zpz_sc01237.1.g00060.1.sm.mkhc, Zpz_sc01237.1.g00090.1.am.mk, Zpz_sc01238.1.g00020.1.sm.mkhc, Zpz_sc01238.1.g00060.1.sm.mkhc, Zpz_sc01238.1.g00090.1.am.mkhc, Zpz_sc01239.1.g00080.1.sm.mkhc, Zpz_sc01239.1.g00090.1.am.mkhc, Zpz_sc01240.1.g00110.1.sm.mk, Zpz_sc01240.1.g00120.1.sm.mkhc, Zpz_sc01240.1.g00130.1.sm.mk, Zpz_sc01240.1.g00140.1.sm.mkhc, Zpz_sc01241.1.g00260.1.am.mk, Zpz_sc01243.1.g00010.1.am.mk, Zpz_sc01243.1.g00040.1.am.mk, Zpz_sc01243.1.g00050.1.am.mk,
Zpz_sc01244.1.g00040.1.sm.mk, Zpz_sc01244.1.g00070.1.am.mk, Zpz_sc01244.1.g00080.1.am.mk, Zpz_sc01245.1.g00080.1.sm.mk, Zpz_sc01245.1.g00100.1.am.mk, Zpz_sc01245.1.g00150.1.sm.mkhc, Zpz_sc01245.1.g00230.1.sm.mkhc, Zpz_sc01246.1.g00100.1.am.mk, Zpz_sc01247.1.g00010.1.am.mk, Zpz_sc01247.1.g00120.1.sm.mkhc, Zpz_sc01247.1.g00160.1.sm.mk, Zpz_sc01248.1.g00020.1.sm.mk, Zpz_sc01248.1.g00030.1.am.mk, Zpz_sc01248.1.g00040.1.am.mkhc, Zpz_sc01248.1.g00070.1.sm.mk, Zpz_sc01248.1.g00110.1.am.mk, Zpz_sc01248.1.g00160.1.am.mk, Zpz_sc01248.1.g00250.1.sm.mk, Zpz_sc01248.1.g00260.1.am.mk, Zpz_sc01249.1.g00010.1.am.mk, Zpz_sc01249.1.g00040.1.sm.mk, Zpz_sc01249.1.g00060.1.am.mk, Zpz_sc01249.1.g00120.1.am.mk, Zpz_sc01249.1.g00130.1.am.mk, Zpz_sc01250.1.g00060.1.sm.mk,
Zpz_sc01250.1.g00090.1.sm.mkhc, Zpz_sc01250.1.g00100.1.am.mk, Zpz_sc01250.1.g00160.1.am.mk, Zpz_sc01251.1.g00070.1.am.mk, Zpz_sc01251.1.g00110.1.sm.mkhc, Zpz_sc01251.1.g00140.1.am.mk, Zpz_sc01251.1.g00150.1.am.mkhc, Zpz_sc01251.1.g00190.1.sm.mk, Zpz_sc01253.1.g00070.1.sm.mk, Zpz_sc01253.1.g00120.1.am.mkhc, Zpz_sc01253.1.g00230.1.sm.mkhc, Zpz_sc01254.1.g00110.1.am.mk, Zpz_sc01254.1.g00120.1.sm.mk, Zpz_sc01254.1.g00140.1.am.mk, Zpz_sc01254.1.g00160.1.am.mk, Zpz_sc01254.1.g00190.1.am.mk, Zpz_sc01255.1.g00010.1.am.mk, Zpz_sc01255.1.g00020.1.sm.mkhc, Zpz_sc01255.1.g00040.1.sm.mkhc, Zpz_sc01255.1.g00060.1.sm.mk, Zpz_sc01255.1.g00070.1.sm.mk, Zpz_sc01256.1.g00060.1.sm.mkhc, Zpz_sc01256.1.g00090.1.sm.mkhc, Zpz_sc01256.1.g00150.1.am.mk, Zpz_sc01256.1.g00160.1.sm.mkhc,
Zpz_sc01256.1.g00170.1.sm.mk, Zpz_sc01257.1.g00040.1.sm.mk, Zpz_sc01257.1.g00200.1.sm.mkhc, Zpz_sc01258.1.g00200.1.am.mk, Zpz_sc01259.1.g00070.1.am.mkhc, Zpz_sc01259.1.g00090.1.am.mk, Zpz_sc01260.1.g00060.1.sm.mkhc, Zpz_sc01260.1.g00080.1.sm.mk, Zpz_sc01260.1.g00100.1.am.mkhc, Zpz_sc01260.1.g00140.1.sm.mkhc, Zpz_sc01262.1.g00030.1.am.mkhc, Zpz_sc01262.1.g00050.1.sm.mk, Zpz_sc01264.1.g00040.1.sm.mkhc, Zpz_sc01264.1.g00080.1.sm.mk, Zpz_sc01264.1.g00150.1.sm.mk, Zpz_sc01264.1.g00170.1.sm.mk, Zpz_sc01264.1.g00190.1.am.mk, Zpz_sc01264.1.g00210.1.am.mk, Zpz_sc01265.1.g00050.1.am.mk, Zpz_sc01265.1.g00090.1.sm.mk, Zpz_sc01265.1.g00110.1.sm.mkhc, Zpz_sc01265.1.g00130.1.sm.mk, Zpz_sc01265.1.g00150.1.sm.mk, Zpz_sc01266.1.g00070.1.sm.mkhc, Zpz_sc01266.1.g00160.1.am.mk,
Zpz_sc01266.1.g00210.1.sm.mkhc, Zpz_sc01266.1.g00220.1.sm.mk, Zpz_sc01266.1.g00270.1.sm.mkhc, Zpz_sc01267.1.g00020.1.am.mkhc, Zpz_sc01267.1.g00040.1.sm.mk, Zpz_sc01267.1.g00070.1.am.mk, Zpz_sc01268.1.g00010.1.am.mk, Zpz_sc01268.1.g00060.1.sm.mk, Zpz_sc01269.1.g00010.1.am.mk, Zpz_sc01269.1.g00110.1.am.mk, Zpz_sc01269.1.g00120.1.sm.mkhc, Zpz_sc01269.1.g00140.1.sm.mkhc, Zpz_sc01269.1.g00200.1.am.mk, Zpz_sc01270.1.g00050.1.sm.mk, Zpz_sc01270.1.g00070.1.sm.mk, Zpz_sc01270.1.g00120.1.am.mkhc, Zpz_sc01270.1.g00130.1.am.mkhc, Zpz_sc01271.1.g00050.1.am.mk, Zpz_sc01271.1.g00060.1.am.mkhc, Zpz_sc01271.1.g00080.1.sm.mkhc, Zpz_sc01271.1.g00260.1.sm.mkhc, Zpz_sc01272.1.g00080.1.am.mk, Zpz_sc01272.1.g00090.1.sm.mkhc, Zpz_sc01272.1.g00100.1.sm.mkhc, Zpz_sc01272.1.g00150.1.sm.mkhc,
Zpz_sc01272.1.g00220.1.sm.mk, Zpz_sc01272.1.g00240.1.sm.mk, Zpz_sc01273.1.g00010.1.am.mk, Zpz_sc01275.1.g00080.1.sm.mk, Zpz_sc01275.1.g00090.1.sm.mk, Zpz_sc01276.1.g00010.1.am.mk, Zpz_sc01276.1.g00040.1.sm.mkhc, Zpz_sc01276.1.g00180.1.am.mk, Zpz_sc01277.1.g00010.1.am.mk, Zpz_sc01277.1.g00140.1.am.mk, Zpz_sc01277.1.g00150.1.sm.mk, Zpz_sc01277.1.g00210.1.am.mk, Zpz_sc01277.1.g00220.1.am.mk, Zpz_sc01277.1.g00230.1.sm.mkhc, Zpz_sc01278.1.g00170.1.sm.mk, Zpz_sc01279.1.g00040.1.sm.mkhc, Zpz_sc01280.1.g00120.1.sm.mkhc, Zpz_sc01281.1.g00030.1.am.mk, Zpz_sc01281.1.g00120.1.sm.mk, Zpz_sc01281.1.g00140.1.am.mk, Zpz_sc01282.1.g00020.1.am.mk, Zpz_sc01282.1.g00030.1.sm.mk, Zpz_sc01282.1.g00180.1.sm.mk, Zpz_sc01283.1.g00020.1.sm.mkhc, Zpz_sc01283.1.g00070.1.sm.mkhc,
Zpz_sc01283.1.g00100.1.am.mk, Zpz_sc01286.1.g00070.1.am.mk, Zpz_sc01286.1.g00080.1.sm.mkhc, Zpz_sc01287.1.g00090.1.am.mk, Zpz_sc01287.1.g00130.1.sm.mkhc, Zpz_sc01287.1.g00160.1.am.mk, Zpz_sc01287.1.g00170.1.am.mk, Zpz_sc01288.1.g00070.1.am.mk, Zpz_sc01289.1.g00080.1.am.mk, Zpz_sc01289.1.g00110.1.am.mk, Zpz_sc01289.1.g00120.1.sm.mk, Zpz_sc01289.1.g00140.1.am.mk, Zpz_sc01290.1.g00080.1.sm.mk, Zpz_sc01291.1.g00130.1.sm.mk, Zpz_sc01291.1.g00160.1.am.mkhc, Zpz_sc01291.1.g00180.1.am.mk, Zpz_sc01292.1.g00070.1.am.mk, Zpz_sc01292.1.g00150.1.am.mk, Zpz_sc01292.1.g00200.1.sm.mk, Zpz_sc01292.1.g00220.1.am.mk, Zpz_sc01293.1.g00090.1.sm.mk, Zpz_sc01294.1.g00030.1.am.mk, Zpz_sc01294.1.g00040.1.sm.mkhc, Zpz_sc01294.1.g00050.1.sm.mk, Zpz_sc01294.1.g00130.1.sm.mkhc,
Zpz_sc01294.1.g00200.1.am.mk, Zpz_sc01295.1.g00070.1.am.mk, Zpz_sc01296.1.g00110.1.sm.mkhc, Zpz_sc01296.1.g00160.1.sm.mk, Zpz_sc01296.1.g00170.1.sm.mk, Zpz_sc01296.1.g00180.1.sm.mkhc, Zpz_sc01296.1.g00190.1.sm.mk, Zpz_sc01296.1.g00240.1.es.mkhc, Zpz_sc01296.1.g00260.1.sm.mkhc, Zpz_sc01297.1.g00020.1.am.mkhc, Zpz_sc01297.1.g00190.1.sm.mk, Zpz_sc01298.1.g00120.1.sm.mk, Zpz_sc01298.1.g00190.1.sm.mkhc, Zpz_sc01299.1.g00030.1.sm.mk, Zpz_sc01299.1.g00040.1.sm.mk, Zpz_sc01299.1.g00060.1.sm.mk, Zpz_sc01299.1.g00080.1.sm.mk, Zpz_sc01299.1.g00090.1.am.mk, Zpz_sc01299.1.g00100.1.sm.mkhc, Zpz_sc01299.1.g00170.1.sm.mk, Zpz_sc01301.1.g00050.1.sm.mk, Zpz_sc01301.1.g00090.1.sm.mkhc, Zpz_sc01302.1.g00040.1.am.mkhc, Zpz_sc01304.1.g00020.1.am.mk, Zpz_sc01305.1.g00050.1.sm.mkhc,
Zpz_sc01305.1.g00070.1.am.mkhc, Zpz_sc01305.1.g00100.1.am.mk, Zpz_sc01305.1.g00120.1.sm.mkhc, Zpz_sc01305.1.g00160.1.sm.mkhc, Zpz_sc01305.1.g00200.1.am.mk, Zpz_sc01305.1.g00210.1.sm.mkhc, Zpz_sc01306.1.g00030.1.am.mk, Zpz_sc01306.1.g00080.1.sm.mkhc, Zpz_sc01307.1.g00010.1.sm.mk, Zpz_sc01307.1.g00020.1.sm.mk, Zpz_sc01307.1.g00180.1.am.mkhc, Zpz_sc01308.1.g00020.1.sm.mkhc, Zpz_sc01308.1.g00070.1.sm.mkhc, Zpz_sc01308.1.g00110.1.sm.mkhc, Zpz_sc01309.1.g00020.1.sm.mkhc, Zpz_sc01309.1.g00050.1.sm.mkhc, Zpz_sc01309.1.g00080.1.sm.mkhc, Zpz_sc01309.1.g00090.1.sm.mkhc, Zpz_sc01309.1.g00100.1.am.mk, Zpz_sc01309.1.g00140.1.sm.mkhc, Zpz_sc01310.1.g00030.1.sm.mkhc, Zpz_sc01310.1.g00040.1.sm.mkhc, Zpz_sc01310.1.g00100.1.am.mkhc, Zpz_sc01310.1.g00140.1.sm.mk, Zpz_sc01310.1.g00160.1.sm.mkhc,
Zpz_sc01311.1.g00090.1.am.mk, Zpz_sc01312.1.g00060.1.sm.mk, Zpz_sc01312.1.g00100.1.am.mk, Zpz_sc01312.1.g00110.1.am.mk, Zpz_sc01313.1.g00050.1.sm.mkhc, Zpz_sc01313.1.g00110.1.am.mk, Zpz_sc01314.1.g00010.1.am.mk, Zpz_sc01314.1.g00020.1.am.mk, Zpz_sc01314.1.g00040.1.sm.mkhc, Zpz_sc01314.1.g00080.1.sm.mk, Zpz_sc01314.1.g00130.1.sm.mk, Zpz_sc01314.1.g00140.1.am.mk, Zpz_sc01314.1.g00170.1.sm.mkhc, Zpz_sc01314.1.g00200.1.sm.mk, Zpz_sc01315.1.g00050.1.am.mk, Zpz_sc01315.1.g00070.1.sm.mk, Zpz_sc01315.1.g00120.1.sm.mk, Zpz_sc01316.1.g00040.1.sm.mk, Zpz_sc01317.1.g00070.1.sm.mk, Zpz_sc01317.1.g00120.1.sm.mkhc, Zpz_sc01318.1.g00060.1.sm.mk, Zpz_sc01318.1.g00090.1.sm.mk, Zpz_sc01318.1.g00100.1.sm.mkhc, Zpz_sc01318.1.g00110.1.am.mk, Zpz_sc01318.1.g00130.1.sm.mk,
Zpz_sc01322.1.g00020.1.am.mk, Zpz_sc01322.1.g00130.1.sm.mkhc, Zpz_sc01322.1.g00180.1.am.mk, Zpz_sc01322.1.g00190.1.am.mkhc, Zpz_sc01322.1.g00200.1.sm.mkhc, Zpz_sc01322.1.g00210.1.am.mk, Zpz_sc01323.1.g00010.1.sm.mk, Zpz_sc01323.1.g00030.1.sm.mk, Zpz_sc01323.1.g00040.1.am.mk, Zpz_sc01323.1.g00070.1.sm.mkhc, Zpz_sc01323.1.g00090.1.sm.mkhc, Zpz_sc01323.1.g00130.1.sm.mk, Zpz_sc01323.1.g00160.1.am.mk, Zpz_sc01323.1.g00180.1.sm.mk, Zpz_sc01324.1.g00020.1.sm.mk, Zpz_sc01324.1.g00050.1.sm.mk, Zpz_sc01324.1.g00120.1.am.mk, Zpz_sc01324.1.g00130.1.sm.mk, Zpz_sc01324.1.g00150.1.am.mk, Zpz_sc01324.1.g00160.1.am.mk, Zpz_sc01325.1.g00050.1.sm.mk, Zpz_sc01325.1.g00090.1.sm.mk, Zpz_sc01325.1.g00140.1.am.mk, Zpz_sc01327.1.g00050.1.am.mk, Zpz_sc01327.1.g00150.1.sm.mkhc,
Zpz_sc01329.1.g00050.1.sm.mk, Zpz_sc01329.1.g00090.1.sm.mk, Zpz_sc01329.1.g00120.1.sm.mkhc, Zpz_sc01330.1.g00120.1.am.mk, Zpz_sc01330.1.g00200.1.am.mk, Zpz_sc01331.1.g00080.1.sm.mk, Zpz_sc01331.1.g00100.1.sm.mk, Zpz_sc01331.1.g00110.1.sm.mk, Zpz_sc01331.1.g00160.1.sm.mkhc, Zpz_sc01331.1.g00180.1.sm.mkhc, Zpz_sc01331.1.g00190.1.sm.mkhc, Zpz_sc01331.1.g00230.1.sm.mk, Zpz_sc01332.1.g00020.1.sm.mkhc, Zpz_sc01333.1.g00030.1.es.mkhc, Zpz_sc01333.1.g00040.1.am.mk, Zpz_sc01333.1.g00110.1.sm.mkhc, Zpz_sc01334.1.g00020.1.am.mk, Zpz_sc01334.1.g00040.1.am.mk, Zpz_sc01334.1.g00050.1.am.mk, Zpz_sc01334.1.g00090.1.sm.mkhc, Zpz_sc01335.1.g00050.1.am.mk, Zpz_sc01335.1.g00070.1.am.mk, Zpz_sc01336.1.g00020.1.am.mk, Zpz_sc01336.1.g00090.1.am.mk, Zpz_sc01336.1.g00110.1.am.mk,
Zpz_sc01336.1.g00130.1.sm.mkhc, Zpz_sc01337.1.g00090.1.sm.mk, Zpz_sc01337.1.g00140.1.am.mk, Zpz_sc01338.1.g00030.1.sm.mkhc, Zpz_sc01338.1.g00110.1.am.mk, Zpz_sc01339.1.g00120.1.sm.mkhc, Zpz_sc01339.1.g00170.1.am.mk, Zpz_sc01339.1.g00190.1.am.mk, Zpz_sc01339.1.g00200.1.am.mk, Zpz_sc01341.1.g00010.1.sm.mkhc, Zpz_sc01341.1.g00090.1.sm.mk, Zpz_sc01344.1.g00020.1.sm.mk, Zpz_sc01345.1.g00080.1.sm.mkhc, Zpz_sc01346.1.g00030.1.sm.mkhc, Zpz_sc01346.1.g00040.1.sm.mkhc, Zpz_sc01347.1.g00050.1.am.mk, Zpz_sc01350.1.g00080.1.am.mkhc, Zpz_sc01350.1.g00110.1.am.mk, Zpz_sc01350.1.g00120.1.am.mk, Zpz_sc01352.1.g00030.1.sm.mkhc, Zpz_sc01352.1.g00170.1.am.mk, Zpz_sc01352.1.g00270.1.sm.mkhc, Zpz_sc01354.1.g00030.1.am.mk, Zpz_sc01354.1.g00040.1.am.mk, Zpz_sc01354.1.g00050.1.am.mk,
Zpz_sc01354.1.g00080.1.sm.mkhc, Zpz_sc01354.1.g00140.1.sm.mk, Zpz_sc01354.1.g00190.1.sm.mk, Zpz_sc01354.1.g00200.1.sm.mk, Zpz_sc01356.1.g00030.1.am.mk, Zpz_sc01357.1.g00110.1.am.mk, Zpz_sc01357.1.g00200.1.sm.mk, Zpz_sc01358.1.g00060.1.am.mk, Zpz_sc01358.1.g00090.1.sm.mk, Zpz_sc01359.1.g00040.1.sm.mk, Zpz_sc01359.1.g00050.1.am.mk, Zpz_sc01359.1.g00090.1.am.mk, Zpz_sc01360.1.g00030.1.am.mkhc, Zpz_sc01360.1.g00040.1.am.mk, Zpz_sc01360.1.g00050.1.am.mkhc, Zpz_sc01361.1.g00030.1.am.mk, Zpz_sc01362.1.g00060.1.am.mk, Zpz_sc01364.1.g00110.1.am.mk, Zpz_sc01365.1.g00010.1.am.mk, Zpz_sc01365.1.g00020.1.sm.mk, Zpz_sc01365.1.g00040.1.sm.mkhc, Zpz_sc01365.1.g00060.1.sm.mkhc, Zpz_sc01365.1.g00180.1.am.mk, Zpz_sc01367.1.g00010.1.am.mk, Zpz_sc01367.1.g00020.1.am.mkhc,
Zpz_sc01367.1.g00090.1.am.mk, Zpz_sc01368.1.g00040.1.sm.mk, Zpz_sc01368.1.g00050.1.sm.mkhc, Zpz_sc01368.1.g00110.1.am.mk, Zpz_sc01368.1.g00160.1.sm.mk, Zpz_sc01368.1.g00170.1.am.mk, Zpz_sc01368.1.g00190.1.sm.mk, Zpz_sc01369.1.g00090.1.sm.mk, Zpz_sc01369.1.g00110.1.sm.mk, Zpz_sc01369.1.g00120.1.sm.mk, Zpz_sc01369.1.g00140.1.sm.mkhc, Zpz_sc01369.1.g00170.1.sm.mkhc, Zpz_sc01370.1.g00080.1.sm.mkhc, Zpz_sc01370.1.g00090.1.sm.mkhc, Zpz_sc01370.1.g00110.1.am.mkhc, Zpz_sc01370.1.g00140.1.sm.mk, Zpz_sc01371.1.g00060.1.am.mk, Zpz_sc01371.1.g00080.1.am.mk, Zpz_sc01372.1.g00160.1.sm.mkhc, Zpz_sc01372.1.g00200.1.am.mk, Zpz_sc01373.1.g00030.1.sm.mk, Zpz_sc01373.1.g00090.1.sm.mkhc, Zpz_sc01373.1.g00170.1.sm.mkhc, Zpz_sc01373.1.g00200.1.sm.mkhc, Zpz_sc01373.1.g00210.1.sm.mkhc,
Zpz_sc01373.1.g00250.1.sm.mkhc, Zpz_sc01374.1.g00030.1.sm.mkhc, Zpz_sc01374.1.g00040.1.sm.mkhc, Zpz_sc01375.1.g00010.1.am.mk, Zpz_sc01375.1.g00020.1.sm.mkhc, Zpz_sc01375.1.g00060.1.sm.mkhc, Zpz_sc01375.1.g00070.1.sm.mk, Zpz_sc01375.1.g00110.1.am.mk, Zpz_sc01375.1.g00120.1.am.mk, Zpz_sc01375.1.g00140.1.sm.mkhc, Zpz_sc01376.1.g00020.1.am.mkhc, Zpz_sc01376.1.g00050.1.sm.mkhc, Zpz_sc01376.1.g00070.1.am.mk, Zpz_sc01377.1.g00070.1.am.mk, Zpz_sc01377.1.g00130.1.am.mkhc, Zpz_sc01378.1.g00030.1.am.mk, Zpz_sc01379.1.g00030.1.am.mk, Zpz_sc01379.1.g00080.1.sm.mkhc, Zpz_sc01379.1.g00100.1.am.mk, Zpz_sc01379.1.g00110.1.am.mk, Zpz_sc01379.1.g00120.1.am.mkhc, Zpz_sc01379.1.g00130.1.am.mk, Zpz_sc01379.1.g00140.1.sm.mkhc, Zpz_sc01380.1.g00050.1.sm.mk, Zpz_sc01380.1.g00080.1.sm.mk,
Zpz_sc01381.1.g00110.1.am.mk, Zpz_sc01381.1.g00180.1.sm.mkhc, Zpz_sc01381.1.g00220.1.sm.mk, Zpz_sc01382.1.g00010.1.am.mk, Zpz_sc01382.1.g00090.1.sm.mkhc, Zpz_sc01382.1.g00100.1.sm.mk, Zpz_sc01383.1.g00100.1.sm.mk, Zpz_sc01384.1.g00080.1.sm.mkhc, Zpz_sc01384.1.g00130.1.sm.mk, Zpz_sc01384.1.g00180.1.sm.mk, Zpz_sc01385.1.g00020.1.am.mkhc, Zpz_sc01385.1.g00080.1.am.mk, Zpz_sc01386.1.g00050.1.am.mk, Zpz_sc01388.1.g00050.1.sm.mkhc, Zpz_sc01388.1.g00060.1.am.mk, Zpz_sc01388.1.g00080.1.sm.mkhc, Zpz_sc01388.1.g00090.1.am.mk, Zpz_sc01388.1.g00100.1.am.mk, Zpz_sc01388.1.g00110.1.am.mk, Zpz_sc01388.1.g00130.1.am.mk, Zpz_sc01389.1.g00060.1.sm.mk, Zpz_sc01390.1.g00040.1.sm.mk, Zpz_sc01392.1.g00020.1.sm.mkhc, Zpz_sc01392.1.g00050.1.am.mk, Zpz_sc01392.1.g00060.1.sm.mkhc,
Zpz_sc01393.1.g00050.1.am.mk, Zpz_sc01394.1.g00060.1.sm.mk, Zpz_sc01394.1.g00070.1.sm.mkhc, Zpz_sc01395.1.g00060.1.sm.mk, Zpz_sc01396.1.g00010.1.sm.mk, Zpz_sc01396.1.g00070.1.sm.mkhc, Zpz_sc01397.1.g00010.1.am.mk, Zpz_sc01397.1.g00040.1.sm.mkhc, Zpz_sc01397.1.g00060.1.sm.mkhc, Zpz_sc01397.1.g00080.1.am.mkhc, Zpz_sc01397.1.g00110.1.am.mkhc, Zpz_sc01397.1.g00170.1.am.mk, Zpz_sc01397.1.g00180.1.sm.mkhc, Zpz_sc01397.1.g00190.1.sm.mk, Zpz_sc01397.1.g00220.1.sm.mkhc, Zpz_sc01398.1.g00080.1.am.mk, Zpz_sc01399.1.g00020.1.am.mk, Zpz_sc01400.1.g00050.1.sm.mk, Zpz_sc01400.1.g00080.1.sm.mkhc, Zpz_sc01401.1.g00020.1.am.mkhc, Zpz_sc01401.1.g00040.1.sm.mkhc, Zpz_sc01401.1.g00150.1.am.mk, Zpz_sc01401.1.g00160.1.am.mk, Zpz_sc01402.1.g00010.1.am.mk, Zpz_sc01402.1.g00030.1.am.mk,
Zpz_sc01402.1.g00110.1.sm.mkhc, Zpz_sc01402.1.g00120.1.sm.mkhc, Zpz_sc01402.1.g00140.1.sm.mkhc, Zpz_sc01403.1.g00020.1.sm.mkhc, Zpz_sc01403.1.g00080.1.sm.mkhc, Zpz_sc01403.1.g00110.1.sm.mk, Zpz_sc01403.1.g00130.1.sm.mkhc, Zpz_sc01405.1.g00030.1.am.mk, Zpz_sc01405.1.g00070.1.sm.mkhc, Zpz_sc01405.1.g00080.1.sm.mk, Zpz_sc01405.1.g00190.1.sm.mkhc, Zpz_sc01406.1.g00020.1.am.mk, Zpz_sc01406.1.g00060.1.am.mk, Zpz_sc01406.1.g00090.1.am.mk, Zpz_sc01408.1.g00010.1.sm.mkhc, Zpz_sc01408.1.g00090.1.am.mk, Zpz_sc01408.1.g00110.1.am.mk, Zpz_sc01408.1.g00130.1.am.mk, Zpz_sc01408.1.g00150.1.sm.mk, Zpz_sc01408.1.g00160.1.am.mk, Zpz_sc01409.1.g00050.1.sm.mkhc, Zpz_sc01410.1.g00070.1.sm.mk, Zpz_sc01410.1.g00090.1.sm.mkhc, Zpz_sc01410.1.g00110.1.sm.mkhc, Zpz_sc01411.1.g00100.1.sm.mkhc,
Zpz_sc01411.1.g00120.1.am.mk, Zpz_sc01411.1.g00130.1.sm.mk, Zpz_sc01411.1.g00210.1.am.mk, Zpz_sc01413.1.g00010.1.sm.mk, Zpz_sc01413.1.g00020.1.sm.mk, Zpz_sc01413.1.g00030.1.sm.mkhc, Zpz_sc01413.1.g00110.1.am.mk, Zpz_sc01414.1.g00030.1.sm.mkhc, Zpz_sc01414.1.g00060.1.sm.mk, Zpz_sc01414.1.g00120.1.sm.mkhc, Zpz_sc01414.1.g00130.1.sm.mk, Zpz_sc01415.1.g00030.1.am.mk, Zpz_sc01416.1.g00080.1.sm.mkhc, Zpz_sc01416.1.g00090.1.sm.mkhc, Zpz_sc01416.1.g00120.1.sm.mkhc, Zpz_sc01416.1.g00130.1.am.mk, Zpz_sc01417.1.g00030.1.sm.mk, Zpz_sc01417.1.g00060.1.am.mk, Zpz_sc01417.1.g00070.1.sm.mkhc, Zpz_sc01417.1.g00100.1.sm.mkhc, Zpz_sc01417.1.g00140.1.sm.mkhc, Zpz_sc01417.1.g00190.1.sm.mk, Zpz_sc01417.1.g00220.1.sm.mk, Zpz_sc01418.1.g00010.1.am.mk, Zpz_sc01418.1.g00020.1.sm.mk,
Zpz_sc01418.1.g00060.1.sm.mk, Zpz_sc01418.1.g00110.1.sm.mkhc, Zpz_sc01419.1.g00100.1.sm.mk, Zpz_sc01419.1.g00110.1.sm.mkhc, Zpz_sc01419.1.g00130.1.sm.mkhc, Zpz_sc01420.1.g00010.1.am.mk, Zpz_sc01420.1.g00040.1.sm.mk, Zpz_sc01420.1.g00060.1.am.mk, Zpz_sc01420.1.g00090.1.sm.mkhc, Zpz_sc01420.1.g00100.1.sm.mk, Zpz_sc01421.1.g00020.1.am.mk, Zpz_sc01421.1.g00040.1.sm.mk, Zpz_sc01421.1.g00070.1.am.mk, Zpz_sc01421.1.g00080.1.am.mk, Zpz_sc01421.1.g00200.1.am.mk, Zpz_sc01422.1.g00010.1.sm.mk, Zpz_sc01422.1.g00180.1.sm.mk, Zpz_sc01422.1.g00190.1.sm.mkhc, Zpz_sc01425.1.g00040.1.am.mk, Zpz_sc01425.1.g00050.1.sm.mkhc, Zpz_sc01425.1.g00100.1.sm.mk, Zpz_sc01427.1.g00070.1.sm.mkhc, Zpz_sc01427.1.g00150.1.sm.mkhc, Zpz_sc01427.1.g00180.1.sm.mk, Zpz_sc01429.1.g00040.1.am.mk,
Zpz_sc01429.1.g00090.1.am.mkhc, Zpz_sc01429.1.g00110.1.am.mk, Zpz_sc01429.1.g00130.1.am.mk, Zpz_sc01429.1.g00190.1.sm.mkhc, Zpz_sc01430.1.g00010.1.am.mk, Zpz_sc01430.1.g00020.1.sm.mk, Zpz_sc01430.1.g00030.1.am.mk, Zpz_sc01430.1.g00090.1.am.mk, Zpz_sc01430.1.g00100.1.sm.mkhc, Zpz_sc01430.1.g00150.1.sm.mkhc, Zpz_sc01431.1.g00030.1.sm.mk, Zpz_sc01431.1.g00120.1.sm.mkhc, Zpz_sc01431.1.g00140.1.am.mk, Zpz_sc01431.1.g00180.1.am.mk, Zpz_sc01431.1.g00210.1.sm.mkhc, Zpz_sc01432.1.g00030.1.am.mk, Zpz_sc01432.1.g00140.1.sm.mkhc, Zpz_sc01433.1.g00100.1.am.mk, Zpz_sc01434.1.g00040.1.sm.mk, Zpz_sc01434.1.g00050.1.am.mk, Zpz_sc01435.1.g00040.1.am.mk, Zpz_sc01436.1.g00020.1.sm.mkhc, Zpz_sc01436.1.g00030.1.am.mkhc, Zpz_sc01436.1.g00060.1.sm.mk, Zpz_sc01437.1.g00090.1.sm.mk

Regulon: Zpz_sc00148.1.g00590.1.sm.mk targets
